Organism: Fusarium longipes. Proteins placed by automatic annotation (unreviewed entries).

Sub-pathway: dehydro-D-arabinono-1,4-lactone from D-arabinose
Step 2 of 2: D-arabinono-1,4-lactone oxidase (EC 1.1.3.37). Genes: FLONG3_11229 (A0A395RGU8)
  D-arabinono-1,4-lactone + O2 = dehydro-D-arabinono-1,4-lactone + H2O2 + H(+) [RHEA:23756]

Not placed at a step:
Other members. Genes: FLONG3_593 (A0A395T9T4)

Pathway: D-erythroascorbate biosynthesis (cofactor biosynthesis) in Fusarium longipes.
